A KEGG organism pathway
Organism: Martelella mediterranea (Prokaryotes > Bacteria > Alphaproteobacteria > Martelella)
Genes are placed on KEGG's reference pathway by orthology. The organism may not use every step.

Reaction sequence 1 (genes listed for only part of it)
1) 6-Sulfo-beta-D-quinovose <=> 6-Deoxy-6-sulfo-D-fructose (R10765, EC 5.3.1.31). Catalysed by sulfoquinovose isomerase: yihS (Mame_03318).
2) 6-Deoxy-6-sulfo-D-fructose => 6-Deoxy-6-sulfo-D-fructose 1-phosphate. ATP + 6-Deoxy-6-sulfo-D-fructose <=> ADP + 6-Deoxy-6-sulfo-D-fructose 1-phosphate (R10970, EC 2.7.1.184). Catalysed by sulfofructose kinase: rbsK_1 (Mame_02864).
3) 6-Deoxy-6-sulfo-D-fructose 1-phosphate => (2S)-3-Sulfolactaldehyde. Reaction R10760. No gene is listed for this step.
4) (2S)-3-Sulfolactaldehyde => (2S)-2,3-Dihydroxypropane-1-sulfonate. Reaction R10719. No gene is listed for this step.

Further reactions
- UDP-glucose => UDP-6-sulfoquinovose. UDP-glucose + Sulfite <=> UDP-6-sulfoquinovose + H2O (R05775, EC 3.13.1.1). Catalysed by UDP-sulfoquinovose synthase: galE_3 (Mame_02418).
- 6-Dehydro-D-glucose => D-Glucose. D-Glucose + NADP+ <=> 6-Dehydro-D-glucose + NADPH + H+ (R12997, EC 1.1.1.432). Catalysed by 6-dehydroglucose reductase: ydhF (Mame_00769).
- Links (R)-2,3-Dihydroxypropane-1-sulfonate and (2R)-3-Sulfolactate. (R)-2,3-Dihydroxypropane-1-sulfonate + 2 NAD+ + H2O <=> (2R)-3-Sulfolactate + 2 NADH + 2 H+ (R09545, EC 1.1.1.308). Catalysed by sulfopropanediol 3-dehydrogenase: hpsN_1 (Mame_04313).
- (2R)-3-Sulfolactate <=> 3-Sulfopyruvate. (2R)-3-Sulfolactate + NAD+ <=> 3-Sulfopyruvate + NADH + H+ (R07136, EC 1.1.1.37). Catalysed by malate dehydrogenase: mdh_2 (Mame_02091).

Other genes on the map
- msuD (Mame_00768): Methanesulfonate monooxygenase [K26058; EC 1.14.14.181]
- ntaB_2 (Mame_00770): FMN reductase (NADH) NtaB [K28637; EC 1.5.1.42]

This pathway is Sulfoquinovose metabolism - Martelella mediterranea.
KEGG pathway mmed00566

Modules complete in this genome
- Sulfoquinovose degradation, sulfoquinovose => glucose (M01051)
